LPS O-antigen biosynthesis in Halopseudomonas laoshanensis

Class: Bacterial outer membrane biogenesis. Proteins placed by automatic annotation (unreviewed entries).

Member: dTDP-4-dehydrorhamnose reductase (EC 1.1.1.133). Genes: rfbD (DT594_17480, A0A7V7GNS8), DT594_18330 (A0A7V7KS36)
  dTDP-beta-L-rhamnose + NADP(+) = dTDP-4-dehydro-beta-L-rhamnose + NADPH + H(+) [RHEA:21796]
